Organism: Mucilaginibacter robiniae. Proteins placed by automatic annotation (unreviewed entries).

Sub-pathway: 2-oxobutanoate from L-threonine
Step 1 of 1: threonine ammonia-lyase (EC 4.3.1.19). Genes: ilvA (HH214_13990, A0A7L5E7S1)
  L-threonine = 2-oxobutanoate + NH4(+) [RHEA:22108]

Sub-pathway: L-isoleucine from 2-oxobutanoate
Step 1 of 4: acetolactate synthase (EC 2.2.1.6). Genes: ilvB (HH214_14035, A0A7L5E0L0), ilvN (HH214_14030, A0A7L5E3N2)
  2 pyruvate + H(+) = (2S)-2-acetolactate + CO2 [RHEA:25249]
Step 3 of 4: dihydroxy-acid dehydratase (EC 4.2.1.9). Genes: ilvD (HH214_14040, A0A7L5E1K1)
  (2R,3R)-2,3-dihydroxy-3-methylpentanoate = (S)-3-methyl-2-oxopentanoate + H2O [RHEA:27694]
  (2R)-2,3-dihydroxy-3-methylbutanoate = 3-methyl-2-oxobutanoate + H2O [RHEA:24809]
Step 4 of 4: branched-chain-amino-acid transaminase (EC 2.6.1.42). Genes: HH214_16685 (A0A7L5E456)
  L-valine + 2-oxoglutarate = 3-methyl-2-oxobutanoate + L-glutamate [RHEA:24813]
  L-leucine + 2-oxoglutarate = 4-methyl-2-oxopentanoate + L-glutamate [RHEA:18321]
  L-isoleucine + 2-oxoglutarate = (S)-3-methyl-2-oxopentanoate + L-glutamate [RHEA:24801]

Not placed at a step:
Other members. Genes: ilvC (HH214_14025, A0A7L5E2X4)

Pathway: L-isoleucine biosynthesis (amino-acid biosynthesis) in Mucilaginibacter robiniae.
